Organism: Methylophilus medardicus. Proteins placed by automatic annotation (unreviewed entries).

Member: pyruvate, water dikinase (EC 2.7.9.2). Genes: ppsA (FIU01_06600, A0A5B8CSD5)
  pyruvate + ATP + H2O = phosphoenolpyruvate + AMP + phosphate + 2 H(+) [RHEA:11364]
Member: glucose-6-phosphate isomerase (EC 5.3.1.9). Genes: pgi (FIU01_05660, A0A5B8CRX4)
  alpha-D-glucose 6-phosphate = beta-D-fructose 6-phosphate [RHEA:11816]
Member: triose-phosphate isomerase (EC 5.3.1.1). Genes: tpiA (FIU01_04225, A0A5B8CR94), tpiA (FIU01_09375, A0A5B8CTY5), tpiA (FIU01_09505, A0A5B8CUI1)
  D-glyceraldehyde 3-phosphate = dihydroxyacetone phosphate [RHEA:18585]

Pathway: gluconeogenesis (carbohydrate biosynthesis) in Methylophilus medardicus.
